Thiamine diphosphate biosynthesis in Glycomyces harbinensis

Class: Cofactor biosynthesis. Proteins placed by automatic annotation (unreviewed entries).

Sub-pathway: 4-amino-2-methyl-5-diphosphomethylpyrimidine from 5-amino-1-(5-phospho-D-ribosyl)imidazole
Step 2 of 3: hydroxymethylpyrimidine kinase (EC 2.7.1.49); phosphooxymethylpyrimidine kinase (EC 2.7.4.7). Genes: SAMN05216270_103152 (A0A1G6TVP3)
  4-amino-5-hydroxymethyl-2-methylpyrimidine + ATP = 4-amino-2-methyl-5-(phosphooxymethyl)pyrimidine + ADP + H(+) [RHEA:23096]
  4-amino-2-methyl-5-(phosphooxymethyl)pyrimidine + ATP = 4-amino-2-methyl-5-(diphosphooxymethyl)pyrimidine + ADP [RHEA:19893]

Sub-pathway: thiamine phosphate from 4-amino-2-methyl-5-diphosphomethylpyrimidine and 4-methyl-5-(2-phosphoethyl)-thiazole
Step 1 of 1: thiamine phosphate synthase (EC 2.5.1.3). Genes: thiE (SAMN05216270_103148, A0A1G6TTJ8)
  2-(2-carboxy-4-methylthiazol-5-yl)ethyl phosphate + 4-amino-2-methyl-5-(diphosphooxymethyl)pyrimidine + 2 H(+) = thiamine phosphate + CO2 + diphosphate [RHEA:47848]
  4-methyl-5-(2-phosphooxyethyl)-thiazole + 4-amino-2-methyl-5-(diphosphooxymethyl)pyrimidine + H(+) = thiamine phosphate + diphosphate [RHEA:22328]
  2-[(2R,5Z)-2-carboxy-4-methylthiazol-5(2H)-ylidene]ethyl phosphate + 4-amino-2-methyl-5-(diphosphooxymethyl)pyrimidine + 2 H(+) = thiamine phosphate + CO2 + diphosphate [RHEA:47844]

Sub-pathway: thiamine diphosphate from thiamine phosphate
Step 1 of 1: thiamine-phosphate kinase (EC 2.7.4.16). Genes: thiL (SAMN05216270_103221, A0A1G6TY00)
  thiamine phosphate + ATP = thiamine diphosphate + ADP [RHEA:15913]

Not placed at a step:
Member: glycine oxidase (EC 1.4.3.19). Genes: SAMN05216270_103149 (A0A1G6TTQ2)
  glycine + O2 + H2O = glyoxylate + H2O2 + NH4(+) [RHEA:11532]
Member: phosphomethylpyrimidine synthase (EC 4.1.99.17). Genes: thiC (SAMN05216270_103153, A0A1G6TVR5)
  5-amino-1-(5-phospho-beta-D-ribosyl)imidazole + S-adenosyl-L-methionine = 4-amino-2-methyl-5-(phosphooxymethyl)pyrimidine + CO + 5'-deoxyadenosine + formate + L-methionine + 3 H(+) [RHEA:24840]
Member: thiazole synthase (EC 2.8.1.10). Genes: thiG (SAMN05216270_103151, A0A1G6TTQ8)
  [ThiS sulfur-carrier protein]-C-terminal-Gly-aminoethanethioate + 2-iminoacetate + 1-deoxy-D-xylulose 5-phosphate = [ThiS sulfur-carrier protein]-C-terminal Gly-Gly + 2-[(2R,5Z)-2-carboxy-4-methylthiazol-5(2H)-ylidene]ethyl phosphate + 2 H2O + H(+) [RHEA:26297]
